L-alanine degradation via transaminase pathway in Stylonychia lemnae

Class: Amino-acid degradation. Proteins placed by automatic annotation (unreviewed entries).

Other members. Genes: Contig10818.g11565 (STYLEM_15308, A0A078AYC0)
